Organism: Anthoceros agrestis
Source: MapMan bin assignment (PLAZA 5.0)

Genes assigned to this bin (21):
AagrBONN_evm.TU.Sc2ySwM_362.1005, AagrBONN_evm.TU.Sc2ySwM_117.2409, AagrBONN_evm.TU.Sc2ySwM_228.5531, AagrBONN_evm.TU.Sc2ySwM_117.3471, AagrBONN_evm.TU.Sc2ySwM_368.824, AagrBONN_evm.TU.Sc2ySwM_117.1425, AagrBONN_evm.TU.Sc2ySwM_368.442, AagrBONN_evm.TU.Sc2ySwM_117.2030, AagrBONN_evm.TU.Sc2ySwM_228.5533, AagrBONN_evm.TU.Sc2ySwM_368.821, AagrBONN_evm.TU.Sc2ySwM_344.1690, AagrBONN_evm.TU.Sc2ySwM_344.2747, AagrBONN_evm.TU.Sc2ySwM_344.2745, AagrBONN_evm.TU.Sc2ySwM_344.2057, AagrBONN_evm.TU.Sc2ySwM_368.23, AagrBONN_evm.TU.Sc2ySwM_368.835, AagrBONN_evm.TU.Sc2ySwM_368.24, AagrBONN_evm.TU.Sc2ySwM_228.3988, AagrBONN_evm.TU.Sc2ySwM_117.3470, AagrBONN_evm.TU.Sc2ySwM_368.843, AagrBONN_evm.TU.Sc2ySwM_228.4203

MapMan bin: Enzyme classification > EC_4 lyases > EC_4.2 carbon-oxygen lyase
Identifier: 50.4.2
Parent bin: Enzyme classification > EC_4 lyases
